# Protein biosynthesis > aminoacyl-tRNA synthetase activities > glutamyl-tRNA-dependent amidotransferase complex > component GatA

Organism: Spirodela polyrhiza
Source: MapMan bin assignment (MapMan store resource 545)

Genes assigned to this bin (1):
- spipo4g0022800

Identifier: 17.2.8.1
Parent bin: Protein biosynthesis > aminoacyl-tRNA synthetase activities > glutamyl-tRNA-dependent amidotransferase complex
